Pathway: Taurine and hypotaurine metabolism - Providencia xihuensis
KEGG pathway pxh00430
Organism: Providencia xihuensis (Prokaryotes > Bacteria > Enterobacteria > Providencia)
Derived from the reference map by orthology, which does not show that the pathway is active here.
Only part of this genome's gene assignments is listed here.
Class: Metabolism > Metabolism of other amino acids

Phosphate acetyltransferase-acetate kinase pathway, acetyl-CoA => acetate (module M00579, complete in this genome)
1. Acetyl-CoA <=> Acetyl phosphate. Acetyl-CoA + Orthophosphate <=> CoA + Acetyl phosphate (R00230, EC 2.3.1.8). Catalysed by phosphate acetyltransferase: pta (ACE2AL_08345).
2. Acetyl phosphate <=> Acetate. ATP + Acetate <=> ADP + Acetyl phosphate (R00315, EC 2.7.2.1). Catalysed by acetate kinase: ackA (ACE2AL_08350).

Further reactions
  Taurine => 5-L-Glutamyl-taurine. (5-L-Glutamyl)-peptide + Taurine <=> Peptide + 5-L-Glutamyl-taurine (R01687, EC 2.3.2.2). Catalysed by gamma-glutamyltranspeptidase / glutathione hydrolase: ggt (ACE2AL_03370).
  Taurine => Aminoacetaldehyde + Sulfite. Taurine + 2-Oxoglutarate + Oxygen <=> Sulfite + Aminoacetaldehyde + Succinate + CO2 (R05320, EC 1.14.11.17). Catalysed by taurine dioxygenase: tauD (ACE2AL_14725).

Modules complete in this genome
  Phosphate acetyltransferase-acetate kinase pathway, acetyl-CoA => acetate (M00579)
